Organism: Halomonas salipaludis. Proteins placed by automatic annotation (unreviewed entries).

Sub-pathway: D-glyceraldehyde 3-phosphate and glycerone phosphate from D-glucose
Step 2 of 4: glucose-6-phosphate isomerase (EC 5.3.1.9). Genes: pgi (CK498_12205, A0A2A2EVP4), pgi (CK498_11430, A0A2A2EW58)
  alpha-D-glucose 6-phosphate = beta-D-fructose 6-phosphate [RHEA:11816]
Step 3 of 4: diphosphate--fructose-6-phosphate 1-phosphotransferase (EC 2.7.1.90). Genes: pfp (CK498_21290, A0A2A2EMU5)
  beta-D-fructose 6-phosphate + diphosphate = beta-D-fructose 1,6-bisphosphate + phosphate + H(+) [RHEA:13613]
Step 4 of 4: fructose-bisphosphate aldolase (EC 4.1.2.13). Genes: CK498_07615 (A0A2A2EXD3)
  beta-D-fructose 1,6-bisphosphate = D-glyceraldehyde 3-phosphate + dihydroxyacetone phosphate [RHEA:14729]

Sub-pathway: D-glyceraldehyde 3-phosphate from glycerone phosphate
Step 1 of 1: triose-phosphate isomerase (EC 5.3.1.1). Genes: CK498_25020 (A0A2A2EMZ8), tpiA (CK498_10325, A0A2A2EZ63)
  D-glyceraldehyde 3-phosphate = dihydroxyacetone phosphate [RHEA:18585]

Sub-pathway: pyruvate from D-glyceraldehyde 3-phosphate
Step 2 of 5: phosphoglycerate kinase (EC 2.7.2.3). Genes: pgk (CK498_07610, A0A2A2EXU9)
  (2R)-3-phosphoglycerate + ATP = (2R)-3-phospho-glyceroyl phosphate + ADP [RHEA:14801]
Step 3 of 5: phosphoglycerate mutase (2,3-diphosphoglycerate-dependent) (EC 5.4.2.11); phosphoglycerate mutase (2,3-diphosphoglycerate-independent) (EC 5.4.2.12). Genes: gpmI (CK498_09235, A0A2A2EYE1)
  (2R)-2-phosphoglycerate = (2R)-3-phosphoglycerate [RHEA:15901]
Step 4 of 5: phosphopyruvate hydratase (EC 4.2.1.11). Genes: eno (CK498_13850, A0A2A2EU42)
  (2R)-2-phosphoglycerate = phosphoenolpyruvate + H2O [RHEA:10164]
Step 5 of 5: pyruvate kinase (EC 2.7.1.40). Genes: pyk (CK498_21170, A0A2A2EQG2), pyk (CK498_09395, A0A2A2EYH2)
  pyruvate + ATP = phosphoenolpyruvate + ADP + H(+) [RHEA:18157]

Pathway: glycolysis (carbohydrate degradation) in Halomonas salipaludis.
